AGORA2 Bradyrhizobium yuanmingense BR3267: Vitamin B12 metabolism
Organism: Bradyrhizobium yuanmingense BR3267
30 reactions and 22 genes.

1. Cobinamide adenyltransferase (CBIAT), EC 2.5.1.17
   ATP + Cobinamide + H+ <=> Adenosyl cobinamide + triphosphate(5-)  (cytosol)
   Genes: AOQ72_RS31755

2. Adenosyl cobinamide kinase (ADOCBIK), EC 2.7.1.156
   Adenosyl cobinamide + ATP => Adenosyl cobinamide phosphate + ADP + H+  (cytosol)
   Genes: AOQ72_RS31775

3. Adenosyl cobinamide phosphate guanyltransferase (ACBIPGT), EC 2.7.1.156
   Adenosyl cobinamide phosphate + GTP + H+ => Adenosine-GDP-cobinamide + Diphosphate  (cytosol)
   Genes: AOQ72_RS31775

4. Adenosylcobalamin 5-phosphate synthase (ADOCBLS), EC 3.1.3.73
   Adenosine-GDP-cobinamide + N1-(alpha-D-ribosyl)-5,6-dimethylbenzimidazole => Adenosylcobalamin + GMP + H+  (cytosol)
   Genes: AOQ72_RS31780

5. Adenosyl cobinamide kinase (GTP) (ADOCBIK2), EC 2.7.1.156
   Adenosyl cobinamide + GTP => Adenosyl cobinamide phosphate + GDP + H+  (cytosol)
   Genes: AOQ72_RS31775

6. precorrin-2 C20-methyltransferase (CPC2MT), EC 2.1.1.130
   S-Adenosyl-L-methionine + cobalt-precorrin 2 => S-Adenosyl-L-homocysteine + cobalt-precorrin 3 + H+  (cytosol)
   Genes: AOQ72_RS31725

7. S adenosyl L methionine precorrin 1 C methyltransferase (P1CM)
   S-Adenosyl-L-methionine + Precorrin 1 <=> S-Adenosyl-L-homocysteine + dihydrosirohydrochlorin  (cytosol)
   Genes: AOQ72_RS31690 or AOQ72_RS21725 or AOQ72_RS17460

8. S adenosyl L methionine uroporphyrinogen III C methyltransferase (UPP3MT3)
   S-Adenosyl-L-methionine + Uroporphyrinogen III <=> S-Adenosyl-L-homocysteine + H+ + Precorrin 1  (cytosol)
   Genes: AOQ72_RS21725 or AOQ72_RS31690 or AOQ72_RS17460

9. precorrin-2 C20-methyltransferase (PC20M), EC 2.1.1.130
   S-Adenosyl-L-methionine + dihydrosirohydrochlorin => S-Adenosyl-L-homocysteine + H+ + Precorrin 3 A  (cytosol)
   Genes: AOQ72_RS31725

10. Cobalamin biosynthesis protein CobG (PRE3A), EC 1.14.13.83
   H+ + 0.5 O2 + Precorrin 3 A => Precorrin 3B  (cytosol)
   Genes: AOQ72_RS31735

11. precorrin-3B C17-methyltransferase (PC17M), EC 2.1.1.131
   S-Adenosyl-L-methionine + Precorrin 3B => S-Adenosyl-L-homocysteine + 3 H+ + Precorrin 4  (cytosol)
   Genes: AOQ72_RS31720

12. precorrin-4 C11-methyltransferase (PC11M), EC 2.1.1.133
   S-Adenosyl-L-methionine + Precorrin 4 => S-Adenosyl-L-homocysteine + H+ + Precorrin 5  (cytosol)
   Genes: AOQ72_RS31700

13. Precorrin 5 <=> Precorrin 6X (R05219), EC 2.1.1.152
   S-Adenosyl-L-methionine + H2O + Precorrin 5 => Acetate + S-Adenosyl-L-homocysteine + H+ + Precorrin 6A  (cytosol)
   Genes: AOQ72_RS31680

14. sirohydrochlorin dehydrogenase (NAD) (SHCHD2), EC 1.3.1.76, 2.1.1.107
   dihydrosirohydrochlorin + NAD+ => H+ + NADH + sirohydrochlorin  (cytosol)

15. sirohydrochlorin ferrochelatase (SHCHF), EC 2.1.1.107, 1.3.1.76, 4.99.1.4
   Fe2+ + sirohydrochlorin => 3 H+ + Siroheme  (cytosol)
   Genes: AOQ72_RS17460

16. precorrin-3B C17-methyltransferase (CPC3MT), EC 2.1.1.131
   S-Adenosyl-L-methionine + cobalt-precorrin 3 => S-Adenosyl-L-homocysteine + cobalt-precorrin 4  (cytosol)
   Genes: AOQ72_RS31720

17. precorrin-4 C11-methyltransferase (CPC4MT), EC 2.1.1.133
   S-Adenosyl-L-methionine + cobalt-precorrin 4 => S-Adenosyl-L-homocysteine + cobalt-precorrin 5 + H+  (cytosol)
   Genes: AOQ72_RS31700

18. precorrin-8X methylmutase (CPC8MM), EC 5.4.1.2
   cobalt-precorrin 8 <=> Cobyrinate  (cytosol)
   Genes: AOQ72_RS31730

19. Cob(II)yrinate a,c-diamide synthase (glutamine-hydrolysing) (CYRDAS), EC 6.3.1.-
   2 ATP + Cobyrinate + 2 L-glutamine + H2O => 2 ADP + Cob(II)yrinate a,c diamide + 2 L-glutamate + H+ + Diphosphate  (cytosol)
   Genes: AOQ72_RS14320

20. cob(II)yrinic acid a,c-diamide reductase (CYRDAR), EC 1.16.8.1
   2 Cob(II)yrinate a,c diamide + NADH => 2 Cob(I)yrinate a,c diamide + H+ + NAD+  (cytosol)
   Genes: AOQ72_RS31785

21. cob(I)yrinic acid a,c-diamide adenosyltransferase (CYRDAAT), EC 2.5.1.17
   ATP + Cob(I)yrinate a,c diamide + H+ => Adenosyl cobyrinate diamide + triphosphate(5-)  (cytosol)
   Genes: AOQ72_RS31755

22. adenosylcobyric acid synthase (glutamine-hydrolysing) (ADCYRS), EC 6.3.5.10
   Adenosyl cobyrinate diamide + 4 ATP + 4 L-glutamine + 4 H2O => adenosyl-cobyric acid + 4 ADP + 4 L-glutamate + 4 H+ + 4 phosphate  (cytosol)
   Genes: AOQ72_RS31760

23. adenosylcobinamide-phosphate synthase (ADCPS1), EC 6.3.1.10
   adenosyl-cobyric acid + 1-Aminopropan-2-ol + ATP => Adenosyl cobinamide + ADP + H+ + phosphate  (cytosol)
   Genes: AOQ72_RS31770

24. adenosylcobinamide-phosphate synthase (ADCPS2), EC 6.3.1.10
   adenosyl-cobyric acid + D-1-Aminopropan-2-ol O-phosphate + ATP => Adenosyl cobinamide phosphate + ADP + H+ + phosphate  (cytosol)
   Genes: AOQ72_RS31770

25. Oxygen Independent coproporphyrinogen-III oxidase (CPPPGO2), EC 1.3.99.22
   2 S-Adenosyl-L-methionine + Coproporphyrinogen III => 2 CO2 + 2 5-Deoxyadenosine + 2 L-methionine + Protoporphyrinogen IX  (cytosol)
   Genes: AOQ72_RS34345 or AOQ72_RS16510

26. precorrin-8X methylmutase (PC8XM), EC 5.4.1.2
   H+ + Precorrin 8 => Hydrogenobyrinate  (cytosol)
   Genes: AOQ72_RS31730

27. Hydrogenobyrinate  <=> Hydrogenobyrinate a,c diamide (R05224), EC 6.3.5.9, 6.3.5.11
   2 ATP + 2 L-glutamine + H2O + Hydrogenobyrinate => 2 ADP + 2 L-glutamate + H+ + Hydrogenobyrinate a,c diamide + Diphosphate  (cytosol)
   Genes: AOQ72_RS14320

28. cobaltochelatase (COCHL), EC 6.6.1.2
   ATP + Co2+ + H2O + Hydrogenobyrinate a,c diamide => ADP + Cob(II)yrinate a,c diamide + 3 H+ + phosphate  (cytosol)
   Genes: AOQ72_RS12010 or AOQ72_RS12015

29. alpha-ribazole 5-phosphate phosphatase (RZ5PP), EC 3.1.3.-
   N1-(5-Phospho-alpha-D-ribosyl)-5,6-dimethylbenzimidazole + H2O => phosphate + N1-(alpha-D-ribosyl)-5,6-dimethylbenzimidazole  (cytosol)
   Genes: AOQ72_RS31670

30. threonine-phosphate decarboxylase (THRPD), EC 4.1.1.81
   H+ + L-Threonine O-3-phosphate => D-1-Aminopropan-2-ol O-phosphate + CO2  (cytosol)
   Genes: AOQ72_RS31765